# Glycosphingolipid biosynthesis - lacto and neolacto series - Amborella trichopoda
KEGG pathway atr00601
Organism: Amborella trichopoda (Eukaryotes > Plants > Basal angiosperms > Amborella family)
Genes are placed on KEGG's reference pathway by orthology. The organism may not use every step.
Class: Metabolism > Glycan biosynthesis and metabolism

Reactions
* Paragloboside => IV4Gala-nLc4-Cer. UDP-D-galactose + Paragloboside <=> UDP + IV4Gala-nLc4-Cer (R11375, EC 2.4.1.228). Catalysed by lactosylceramide 4-alpha-galactosyltransferase: 18423117, 18437915.
